A KEGG organism pathway
Organism: Saccharothrix espanaensis (Prokaryotes > Bacteria > Actinomycetota > Saccharothrix)
The steps and any description are KEGG's general ones. This genome's genes are matched to them by orthology.

Reaction sequence 1:
1. Pimeloyl-[acyl-carrier protein] => 8-Amino-7-oxononanoate. Pimeloyl-[acyl-carrier protein] + L-Alanine <=> 8-Amino-7-oxononanoate + Acyl-carrier protein + CO2 (R10124, EC 2.3.1.47). Catalysed by 8-amino-7-oxononanoate synthase: BN6_70270.
2. New starting compound: Pimeloyl-CoA => 8-Amino-7-oxononanoate. Pimeloyl-CoA + L-Alanine <=> 8-Amino-7-oxononanoate + CoA + CO2 (R03210, EC 2.3.1.47). Catalysed by 8-amino-7-oxononanoate synthase: BN6_70270.
3. 8-Amino-7-oxononanoate => 7,8-Diaminononanoate. S-Adenosyl-L-methionine + 8-Amino-7-oxononanoate <=> S-Adenosyl-4-methylthio-2-oxobutanoate + 7,8-Diaminononanoate (R03231, EC 2.6.1.62). Catalysed by adenosylmethionine---8-amino-7-oxononanoate aminotransferase: BN6_46080, bioA (BN6_68800).
4. 7,8-Diaminononanoate => Dethiobiotin. ATP + 7,8-Diaminononanoate + CO2 <=> ADP + Orthophosphate + Dethiobiotin (R03182, EC 6.3.3.3). Catalysed by dethiobiotin synthetase: bioD (BN6_68770).
5. Dethiobiotin => Biotin. Dethiobiotin + Sulfur donor + 2 S-Adenosyl-L-methionine + 2 e- + 2 H+ <=> Biotin + 2 L-Methionine + 2 5'-Deoxyadenosine (R01078, EC 2.8.1.6). Catalysed by biotin synthase: bioB (BN6_68760).

Reaction sequence 2 (genes listed for only part of it):
1. Malonyl-[acyl-carrier protein] => Malonyl-[acp] methyl ester. Reaction R09543. No gene is listed for this step.
2. Malonyl-[acp] methyl ester => 3-Ketoglutaryl-[acp] methyl ester. Malonyl-[acp] methyl ester + Malonyl-[acyl-carrier protein] <=> 3-Ketoglutaryl-[acp] methyl ester + CO2 + Acyl-carrier protein (R10115, EC 2.3.1.179). Catalysed by 3-oxoacyl-[acyl-carrier-protein] synthase II: fabF1 (BN6_15720), BN6_21330, fabF3 (BN6_32240), BN6_33460.
3. 3-Ketoglutaryl-[acp] methyl ester => 3-Hydroxyglutaryl-[acp] methyl ester. 3-Ketoglutaryl-[acp] methyl ester + NADPH + H+ <=> 3-Hydroxyglutaryl-[acp] methyl ester + NADP+ (R10116, EC 1.1.1.100). Catalysed by 3-oxoacyl-[acyl-carrier protein] reductase: fabG1 (BN6_01460), BN6_19360, BN6_59290, BN6_69910, BN6_61160, BN6_83720, fabG5 (BN6_52760), BN6_32300, BN6_34190, BN6_35950, BN6_82230, BN6_41050, BN6_61780.
4. 3-Hydroxyglutaryl-[acp] methyl ester => Enoylglutaryl-[acp] methyl ester. 3-Hydroxyglutaryl-[acp] methyl ester <=> Enoylglutaryl-[acp] methyl ester + H2O (R10117, EC 4.2.1.59). Catalysed by 3-hydroxyacyl-[acyl-carrier-protein] dehydratase: BN6_32280, BN6_32290.
5. Enoylglutaryl-[acp] methyl ester => Glutaryl-[acp] methyl ester. Reaction R10118. No gene is listed for this step.
6. Glutaryl-[acp] methyl ester => 3-Ketopimeloyl-[acp] methyl ester. Glutaryl-[acp] methyl ester + Malonyl-[acyl-carrier protein] <=> 3-Ketopimeloyl-[acp] methyl ester + CO2 + Acyl-carrier protein (R10119, EC 2.3.1.179). Catalysed by 3-oxoacyl-[acyl-carrier-protein] synthase II: fabF1, BN6_21330, fabF3, BN6_33460.
7. 3-Ketopimeloyl-[acp] methyl ester => 3-Hydroxypimeloyl-[acp] methyl ester. 3-Ketopimeloyl-[acp] methyl ester + NADPH + H+ <=> 3-Hydroxypimeloyl-[acp] methyl ester + NADP+ (R10120, EC 1.1.1.100). Catalysed by 3-oxoacyl-[acyl-carrier protein] reductase: fabG1, BN6_19360, BN6_59290, BN6_69910, BN6_61160, BN6_83720, fabG5, BN6_32300, BN6_34190, BN6_35950, BN6_82230, BN6_41050, BN6_61780.
8. 3-Hydroxypimeloyl-[acp] methyl ester => Enoylpimeloyl-[acp] methyl ester. 3-Hydroxypimeloyl-[acp] methyl ester <=> Enoylpimeloyl-[acp] methyl ester + H2O (R10121, EC 4.2.1.59). Catalysed by 3-hydroxyacyl-[acyl-carrier-protein] dehydratase: BN6_32280, BN6_32290.
9. Enoylpimeloyl-[acp] methyl ester => Pimeloyl-[acyl-carrier protein] methyl ester. Reaction R10122. No gene is listed for this step.
10. Pimeloyl-[acyl-carrier protein] methyl ester => Pimeloyl-[acyl-carrier protein]. Reaction R09725. No gene is listed for this step.

Further reactions:
  8-Amino-7-(carboxyamino)nonanoate => Dethiobiotin. 8-Amino-7-(carboxyamino)nonanoate + ATP <=> Dethiobiotin + ADP + Orthophosphate (R12934, EC 6.3.3.3). Catalysed by dethiobiotin synthetase: bioD.
  Biotin => Biotinyl-5'-AMP. ATP + Biotin <=> Diphosphate + Biotinyl-5'-AMP (R01074, EC 6.3.4.15). Catalysed by BirA family transcriptional regulator, biotin operon repressor / biotin---[acetyl-CoA-carboxylase] ligase: BN6_76700.
  Biotinyl-5'-AMP => Holo-[carboxylase]. Biotinyl-5'-AMP + Apo-[carboxylase] <=> AMP + Holo-[carboxylase] (R05145, EC 6.3.4.15). Catalysed by BirA family transcriptional regulator, biotin operon repressor / biotin---[acetyl-CoA-carboxylase] ligase: BN6_76700.
  Biotin sulfoxide => Biotin. Biotin sulfoxide + NADPH + H+ <=> Biotin + NADP+ + H2O (R10127, EC 1.-.-.-). Catalysed by biotin/methionine sulfoxide reductase: BN6_51240.

This pathway is Biotin metabolism - Saccharothrix espanaensis.
KEGG pathway sesp00780
Class: Metabolism > Metabolism of cofactors and vitamins

Biotin (vitamin H or vitamin B7) is the essential cofactor of biotin-dependent carboxylases, such as pyruvate carboxylase and acetyl-CoA carboxylase. Mammals cannot synthesize biotin, while in bacteria, fungi, and plants it is synthesized from pimelate thioester through different pathways. In E. coli and many organisms, pimelate thioester is derived from malonyl-ACP. The pathway starts with the methylation to malonyl-ACP methyl ester, followed by the fatty acid chain elongation cycle to form pimeloyl-ACP methyl ester, which is then demethylated to form pimeloyl-ACP. Pimeloyl-ACP is converted to biotin through the final four steps in the biotin bicyclic ring assembly, which are conserved among biotin-producing organisms. In B. subtilis, biotin is derived from pimeloyl-ACP formed by oxidative cleavage of long-chain acyl-ACPs. Some bacteria synthesize biotin from pimeloyl-CoA derived from pimelate. Biotin is covalently attached to biotin-dependent carboxylase by biotin protein ligase, also known as holocarboxylase synthase in mammals, to form an active holocarboxylase. After degradation of the biotinylated carboxylase into biocytin, it is further degraded by biotinidase to release free biotin, which is recycled in holocarboxylase synthesis. Biotin is catabolized by beta-oxidation of the valeric acid side chain or oxidation of sulfur in the heterocyclic ring.

Modules complete in this genome:
  Biotin biosynthesis, pimeloyl-ACP/CoA => biotin (M00123)
